Pyruvate fermentation in Intestinibaculum porci

Class: Fermentation. Proteins placed by automatic annotation (unreviewed entries).

Sub-pathway: formate from pyruvate
Step 1 of 1: formate C-acetyltransferase (EC 2.3.1.54). Genes: pflB (SG0102_07630, A0A3G9JRW5)
  formate + acetyl-CoA = pyruvate + CoA [RHEA:11844]
